Ascorbate and aldarate metabolism - Pseudomonas anuradhapurensis
KEGG pathway panh00053
Organism: Pseudomonas anuradhapurensis (Prokaryotes > Bacteria > other Gammaproteobacteria > Pseudomonas)
Derived from the reference map by orthology, which does not show that the pathway is active here.
Class: Metabolism > Carbohydrate metabolism

[UDP-GlcA/GalA biosynthesis, UDP-Glc => UDP-GlcA => UDP-GalA (module M00999, complete in this genome)]
(1) UDP-glucose => UDP-glucuronate. UDP-glucose + H2O + 2 NAD+ <=> UDP-glucuronate + 2 NADH + 2 H+ (R00286, EC 1.1.1.22). Catalysed by UDPglucose 6-dehydrogenase: HU763_011680.
(2) UDP-glucuronate <=> UDP-D-galacturonate (R01385, EC 5.1.3.6). Catalysed by UDP-glucuronate 4-epimerase: HU763_011675.

[Further reactions]
D-Glucarate <=> 5-Dehydro-4-deoxy-D-glucarate. D-Glucarate <=> 5-Dehydro-4-deoxy-D-glucarate + H2O (R02752, EC 4.2.1.40). Catalysed by glucarate dehydratase: gudD (HU763_021240).
5-Dehydro-4-deoxy-D-glucarate <=> 2,5-Dioxopentanoate. 5-Dehydro-4-deoxy-D-glucarate <=> 2,5-Dioxopentanoate + H2O + CO2 (R02279, EC 4.2.1.41). Catalysed by 5-dehydro-4-deoxyglucarate dehydratase: kdgD (HU763_013510).
2,5-Dioxopentanoate <=> 2-Oxoglutarate. 2,5-Dioxopentanoate + NADP+ + H2O <=> 2-Oxoglutarate + NADPH + H+ (R00264, EC 1.2.1.26). Catalysed by 2,5-dioxopentanoate dehydrogenase: HU763_007715, HU763_013525, HU763_014815, HU763_018050.
D-Glucarate <=> 2-Dehydro-3-deoxy-D-glucarate. D-Glucarate <=> 2-Dehydro-3-deoxy-D-glucarate + H2O (R08056, EC 4.2.1.40). Catalysed by glucarate dehydratase: gudD.
D-Galacturonate => D-Galactaro-1,5-lactone. D-Galacturonate + NAD+ <=> D-Galactaro-1,5-lactone + NADH + H+ (R10841, EC 1.1.1.203). Catalysed by uronate dehydrogenase: HU763_018670.
L-Arabinonate <=> 2-Dehydro-3-deoxy-L-arabinonate. L-Arabinonate <=> 2-Dehydro-3-deoxy-L-arabinonate + H2O (R02522, EC 4.2.1.25). Catalysed by L-arabonate dehydrase: HU763_014830.
D-Galactarate <=> 5-Dehydro-4-deoxy-D-glucarate. D-Galactarate <=> 5-Dehydro-4-deoxy-D-glucarate + H2O (R05608, EC 4.2.1.42). Catalysed by galactarate dehydratase: garD (HU763_013520).

[Modules complete in this genome]
UDP-GlcA/GalA biosynthesis, UDP-Glc => UDP-GlcA => UDP-GalA (M00999)
